Tcea2
Organism: Rattus norvegicus (translated from human by orthology)
Identifier: Q63799
Protein name: Transcription elongation factor A protein 2

Regulation collected from pathway and interaction resources:
- Camkv acts on Tcea2 [HPRD, PhosphoPoint, SPIKE; PMID 16169070]
- Cdk11b acts on Tcea2 [HPRD, PhosphoPoint; PMID 11709559]
- Mark3 acts on Tcea2 [HPRD, Lit-BM-17, PhosphoPoint, SPIKE; PMID 16169070]
- Binding partners, no direction known: A0A8I6A5Y4 [HPRD, SPIKE; PMID 16169070]; A6HEJ9 [HuRI, IntAct; PMID 21516116, 25416956, 31515488, 32296183]; A6HV14 [HPRD, SPIKE; PMID 16169070]; A6IJ94 [HPRD, SPIKE; PMID 16169070, 17145710]; A6KP87 [HuRI, IntAct; PMID 25416956, 31515488, 32296183]; Akt1s1 [HPRD, InnateDB, SPIKE; PMID 16169070]; Ccser2 [HPRD, SPIKE; PMID 16169070, 17145710]; Cenpt [HPRD, SPIKE; PMID 16169070]; D3ZA11 [HuRI, IntAct; PMID 25416956, 32296183]; Dnajb9 [HPRD, SPIKE; PMID 16169070]; Eaf2 [HPRD, HuRI; PMID 12761297]; Fbf1 [HPRD, SPIKE; PMID 16169070]; Sh3gl2 [HPRD, SPIKE; PMID 16169070, 16713569]; Tax1bp3 [HPRD, SPIKE; PMID 16169070]; Thap1 [HuRI, IntAct; PMID 25416956, 32296183]; Traf2 [HPRD, HuRI, IntAct, SPIKE; PMID 16189514, 25416956, 32296183, 16713569]; Trim27 [HuRI, IntAct; PMID 25416956, 32296183]; Trim54 [HuRI, IntAct; PMID 25416956, 32296183]